# Amino acid metabolism > degradation > gamma-aminobutyrate (GABA) > gamma-hydroxybutyrate formation > bifunctional gamma-hydroxybutyrate dehydrogenase and glyoxylate reductase

Organism: Punica granatum
Source: MapMan bin assignment (PLAZA 5.0)

Genes assigned to this bin (2):
- PGR044G1536
- PGR119G0450

Identifier: 4.2.2.3.1
Parent bin: Amino acid metabolism > degradation > gamma-aminobutyrate (GABA) > gamma-hydroxybutyrate formation
